Amino acid metabolism > biosynthesis > pyruvate family > pyruvate-derived amino acids > acetolactate synthase complex > catalytic subunit
Avicennia marina, MapMan bin assignment (PLAZA 5.0)

Identifier: 4.1.3.2.1.1
Parent bin: Amino acid metabolism > biosynthesis > pyruvate family > pyruvate-derived amino acids > acetolactate synthase complex

Genes assigned to this bin (1):
- MSTRG.11276
